L-Cysteine Degradation (SMP0503461)

Organism: Acetomicrobium hydrogeniformans
Category: Metabolite Pathway / Metabolic
Propagated by homology from SMP0002122

Description:
The degradation of cysteine starts with L-cysteine reacting with l-cysteine desulfhydrase resulting in the release of a hydrogen sulfide, a hydrogen ion and a a 2-aminoprop-2-enoate. The latter compound in turn reacts spontaneously to form a 2-iminopropanoate. This compound in turn reacts spontaneously with water and a hydrogen ion resulting in the release of ammonium and pyruvate.

Reactions among these elements:
1. 2-aminoprop-2-enoate => 2-iminopropanoate
2. 2-iminopropanoate + Water + Hydrogen Ion => Ammonium + Pyruvic acid

Proteins:
Aldolase

Genes in the diagram:
ltaE

Compounds and other labels in the diagram:
2-aminoprop-2-enoate; 2-iminopropanoate; Ammonium; Hydrogen Ion; Hydrogen sulfide; L-Cysteine; L-Threonine; Pyruvic acid; Water